Tyrosine metabolism - Tessaracoccus lacteus
KEGG pathway tls00350
Organism: Tessaracoccus lacteus (Prokaryotes > Bacteria > Actinomycetota > Tessaracoccus)
Derived from the reference map by orthology, which does not show that the pathway is active here.
Only part of this genome's gene assignments is listed here.
Class: Metabolism > Amino acid metabolism

## Reactions
L-Tyrosine <=> 3-(4-Hydroxyphenyl)pyruvate. L-Tyrosine + 2-Oxoglutarate <=> 3-(4-Hydroxyphenyl)pyruvate + L-Glutamate (R00734, EC 2.6.1.9). Catalysed by histidinol-phosphate aminotransferase: QH948_07365.
Tyramine => 4-Hydroxyphenylacetaldehyde. Tyramine + H2O + Oxygen <=> 4-Hydroxyphenylacetaldehyde + Ammonia + Hydrogen peroxide (R02382, EC 1.4.3.4). Catalysed by monoamine oxidase: QH948_02385.
Dopamine => 3,4-Dihydroxyphenylacetaldehyde. Dopamine + H2O + Oxygen <=> 3,4-Dihydroxyphenylacetaldehyde + Ammonia + Hydrogen peroxide (R04300, EC 1.4.3.4). Catalysed by monoamine oxidase: QH948_02385.
3-Methoxytyramine => 3-Methoxy-4-hydroxyphenylacetaldehyde. 3-Methoxytyramine + H2O + Oxygen <=> 3-Methoxy-4-hydroxyphenylacetaldehyde + Hydrogen peroxide + Ammonia (R04890, EC 1.4.3.4). Catalysed by monoamine oxidase: QH948_02385.
L-Noradrenaline => 3,4-Dihydroxymandelaldehyde. L-Noradrenaline + H2O + Oxygen <=> 3,4-Dihydroxymandelaldehyde + Ammonia + Hydrogen peroxide (R02532, EC 1.4.3.4). Catalysed by monoamine oxidase: QH948_02385.
L-Normetanephrine => 3-Methoxy-4-hydroxyphenylglycolaldehyde. L-Normetanephrine + H2O + Oxygen <=> 3-Methoxy-4-hydroxyphenylglycolaldehyde + Ammonia + Hydrogen peroxide (R04893, EC 1.4.3.4). Catalysed by monoamine oxidase: QH948_02385.
L-Adrenaline => 3,4-Dihydroxymandelaldehyde. L-Adrenaline + H2O + Oxygen <=> 3,4-Dihydroxymandelaldehyde + Methylamine + Hydrogen peroxide (R02919, EC 1.4.3.4). Catalysed by monoamine oxidase: QH948_02385.
L-Metanephrine => 3-Methoxy-4-hydroxyphenylglycolaldehyde. L-Metanephrine + H2O + Oxygen <=> 3-Methoxy-4-hydroxyphenylglycolaldehyde + Hydrogen peroxide + Methylamine (R04894, EC 1.4.3.4). Catalysed by monoamine oxidase: QH948_02385.
